Vitamin B6 metabolism - Streptomyces galilaeus
KEGG pathway sgal00750
Organism: Streptomyces galilaeus (Prokaryotes > Bacteria > Actinomycetota > Streptomyces)
Projected from a reference pathway through KEGG orthologs, so not all of it need apply to this organism.
Class: Metabolism > Metabolism of cofactors and vitamins

Reactions
  2-Oxo-3-hydroxy-4-phosphobutanoate <=> O-Phospho-4-hydroxy-L-threonine. O-Phospho-4-hydroxy-L-threonine + 2-Oxoglutarate <=> 2-Oxo-3-hydroxy-4-phosphobutanoate + L-Glutamate (R05085, EC 2.6.1.52). Catalysed by phosphoserine aminotransferase: serC (CP966_16150).
  Pyridoxine phosphate => Pyridoxal phosphate. Pyridoxine phosphate + Oxygen <=> Hydrogen peroxide + Pyridoxal phosphate (R00278, EC 1.4.3.5). Catalysed by pyridoxamine 5'-phosphate oxidase: CP966_15800, pdxH (CP966_16090).
  D-Ribose 5-phosphate + D-Glyceraldehyde 3-phosphate + L-Glutamine => Pyridoxal phosphate. D-Ribose 5-phosphate + D-Glyceraldehyde 3-phosphate + L-Glutamine <=> Pyridoxal phosphate + L-Glutamate + 3 H2O + Orthophosphate (R10089, EC 4.3.3.6). Catalysed by pyridoxal 5'-phosphate synthase pdxS subunit: pdxS (CP966_05960); pyridoxal 5'-phosphate synthase pdxT subunit: pdxT (CP966_05955).
  O-Phospho-4-hydroxy-L-threonine => 4-Hydroxy-L-threonine. O-Phospho-4-hydroxy-L-threonine + H2O <=> 4-Hydroxy-L-threonine + Orthophosphate (R05086, EC 4.2.3.1). Catalysed by threonine synthase: CP966_16400, CP966_24830.
  Pyridoxine <=> Pyridoxal. Pyridoxine + NADP+ <=> Pyridoxal + NADPH + H+ (R01708, EC 1.1.1.65). Catalysed by pyridoxine 4-dehydrogenase: CP966_18950, CP966_01050.
  Pyridoxine <=> Pyridoxal. Pyridoxine + Oxygen <=> Pyridoxal + Hydrogen peroxide (R01711, EC 1.4.3.5). Catalysed by pyridoxamine 5'-phosphate oxidase: CP966_15800, pdxH.
  Pyridoxamine phosphate => Pyridoxal phosphate. Pyridoxamine phosphate + H2O + Oxygen <=> Pyridoxal phosphate + Ammonia + Hydrogen peroxide (R00277, EC 1.4.3.5). Catalysed by pyridoxamine 5'-phosphate oxidase: CP966_15800, pdxH.
  Pyridoxamine <=> Pyridoxal. Pyridoxamine + H2O + Oxygen <=> Pyridoxal + Ammonia + Hydrogen peroxide (R01710, EC 1.4.3.5). Catalysed by pyridoxamine 5'-phosphate oxidase: CP966_15800, pdxH.

Modules complete in this genome
  Pyridoxal phosphate biosynthesis, R5P + glyceraldehyde-3P + glutamine => pyridoxal-P (M00916)
